UMP biosynthesis via de novo pathway in Eubacterium callanderi

Class: Pyrimidine metabolism. Proteins placed by automatic annotation (unreviewed entries).

Sub-pathway: (S)-dihydroorotate from bicarbonate
Step 1 of 3: carbamoyl-phosphate synthase (glutamine-hydrolyzing) (EC 6.3.5.5); glutaminase (EC 3.5.1.2). Genes: carA (ELI_3886, E3GGM5)
  hydrogencarbonate + L-glutamine + 2 ATP + H2O = carbamoyl phosphate + L-glutamate + 2 ADP + phosphate + 2 H(+) [RHEA:18633]
  L-glutamine + H2O = L-glutamate + NH4(+) [RHEA:15889]
Step 1 of 3: carbamoyl-phosphate synthase (glutamine-hydrolyzing) (EC 6.3.5.5); carbamoyl-phosphate synthase (ammonia) (EC 6.3.4.16). Genes: carB (ELI_3885, E3GGM4)
  hydrogencarbonate + L-glutamine + 2 ATP + H2O = carbamoyl phosphate + L-glutamate + 2 ADP + phosphate + 2 H(+) [RHEA:18633]
  hydrogencarbonate + NH4(+) + 2 ATP = carbamoyl phosphate + 2 ADP + phosphate + 2 H(+) [RHEA:18029]
Step 2 of 3: aspartate carbamoyltransferase (EC 2.1.3.2). Genes: pyrB (ELI_4160, E3GQ53)
  carbamoyl phosphate + L-aspartate = N-carbamoyl-L-aspartate + phosphate + H(+) [RHEA:20013]

Sub-pathway: orotate from (S)-dihydroorotate (NAD(+) route)
Step 1 of 1: dihydroorotate dehydrogenase (NAD(+)) (EC 1.3.1.14). Genes: pyrD (ELI_4154, E3GQ47)
  (S)-dihydroorotate + NAD(+) = orotate + NADH + H(+) [RHEA:13513]
  (S)-dihydroorotate + A = orotate + AH2 [RHEA:18073]

Sub-pathway: UMP from orotate
Step 1 of 2: orotate phosphoribosyltransferase (EC 2.4.2.10). Genes: pyrE (ELI_0961, E3GJQ6)
  orotidine 5'-phosphate + diphosphate = orotate + 5-phospho-alpha-D-ribose 1-diphosphate [RHEA:10380]
Step 2 of 2: orotidine-5'-phosphate decarboxylase (EC 4.1.1.23). Genes: pyrF (ELI_4156, E3GQ49)
  orotidine 5'-phosphate + H(+) = UMP + CO2 [RHEA:11596]
